Purine metabolism - Pseudomonas lundensis
KEGG pathway plq00230
Organism: Pseudomonas lundensis (Prokaryotes > Bacteria > other Gammaproteobacteria > Pseudomonas)
Derived from the reference map by orthology, which does not show that the pathway is active here.
Class: Metabolism > Nucleotide metabolism

## De novo purine biosynthesis, PRPP + glutamine => IMP (module M00048, complete in this genome)
Step 1: 5-Phospho-alpha-D-ribose 1-diphosphate + L-Glutamine => 5-Phosphoribosylamine. 5-Phosphoribosylamine + Diphosphate + L-Glutamate <=> L-Glutamine + 5-Phospho-alpha-D-ribose 1-diphosphate + H2O (R01072, EC 2.4.2.14). Catalysed by amidophosphoribosyltransferase: AA042_19455.
Step 2: 5-Phosphoribosylamine => 5'-Phosphoribosylglycinamide. ATP + 5-Phosphoribosylamine + Glycine <=> ADP + Orthophosphate + 5'-Phosphoribosylglycinamide (R04144, EC 6.3.4.13). Catalysed by phosphoribosylamine---glycine ligase: AA042_13130.
Step 3: 5'-Phosphoribosylglycinamide => 5'-Phosphoribosyl-N-formylglycinamide. 10-Formyltetrahydrofolate + 5'-Phosphoribosylglycinamide <=> Tetrahydrofolate + 5'-Phosphoribosyl-N-formylglycinamide (R04325, EC 2.1.2.2). Catalysed by phosphoribosylglycinamide formyltransferase 1: AA042_03985. Alternatively: Formate + ATP + 5'-Phosphoribosylglycinamide <=> ADP + Orthophosphate + 5'-Phosphoribosyl-N-formylglycinamide (R06974, EC 6.3.1.21). Catalysed by phosphoribosylglycinamide formyltransferase 2: AA042_15455.
Step 4: 5'-Phosphoribosyl-N-formylglycinamide => 2-(Formamido)-N1-(5'-phosphoribosyl)acetamidine. ATP + 5'-Phosphoribosyl-N-formylglycinamide + L-Glutamine + H2O <=> ADP + Orthophosphate + 2-(Formamido)-N1-(5'-phosphoribosyl)acetamidine + L-Glutamate (R04463, EC 6.3.5.3). Catalysed by phosphoribosylformylglycinamidine synthase: AA042_15415.
Step 5: 2-(Formamido)-N1-(5'-phosphoribosyl)acetamidine => Aminoimidazole ribotide. ATP + 2-(Formamido)-N1-(5'-phosphoribosyl)acetamidine <=> ADP + Orthophosphate + Aminoimidazole ribotide (R04208, EC 6.3.3.1). Catalysed by phosphoribosylformylglycinamidine cyclo-ligase: AA042_03980.
Step 6: Aminoimidazole ribotide => 5-Carboxyamino-1-(5-phospho-D-ribosyl)imidazole. ATP + Aminoimidazole ribotide + HCO3- <=> ADP + Orthophosphate + 5-Carboxyamino-1-(5-phospho-D-ribosyl)imidazole (R07404, EC 6.3.4.18). Catalysed by 5-(carboxyamino)imidazole ribonucleotide synthase: AA042_10750.
Step 7: 5-Carboxyamino-1-(5-phospho-D-ribosyl)imidazole <=> 1-(5-Phospho-D-ribosyl)-5-amino-4-imidazolecarboxylate (R07405, EC 5.4.99.18). Catalysed by 5-(carboxyamino)imidazole ribonucleotide mutase: AA042_10745.
Step 8: 1-(5-Phospho-D-ribosyl)-5-amino-4-imidazolecarboxylate <=> 1-(5'-Phosphoribosyl)-5-amino-4-(N-succinocarboxamide)-imidazole. ATP + 1-(5-Phospho-D-ribosyl)-5-amino-4-imidazolecarboxylate + L-Aspartate <=> ADP + Orthophosphate + 1-(5'-Phosphoribosyl)-5-amino-4-(N-succinocarboxamide)-imidazole (R04591, EC 6.3.2.6). Catalysed by phosphoribosylaminoimidazole-succinocarboxamide synthase: AA042_02835.
Step 9: 1-(5'-Phosphoribosyl)-5-amino-4-(N-succinocarboxamide)-imidazole <=> 1-(5'-Phosphoribosyl)-5-amino-4-imidazolecarboxamide. 1-(5'-Phosphoribosyl)-5-amino-4-(N-succinocarboxamide)-imidazole <=> Fumarate + 1-(5'-Phosphoribosyl)-5-amino-4-imidazolecarboxamide (R04559, EC 4.3.2.2). Catalysed by adenylosuccinate lyase: AA042_02120.
Step 10: 1-(5'-Phosphoribosyl)-5-amino-4-imidazolecarboxamide => 1-(5'-Phosphoribosyl)-5-formamido-4-imidazolecarboxamide. 10-Formyltetrahydrofolate + 1-(5'-Phosphoribosyl)-5-amino-4-imidazolecarboxamide <=> Tetrahydrofolate + 1-(5'-Phosphoribosyl)-5-formamido-4-imidazolecarboxamide (R04560, EC 2.1.2.3). Catalysed by phosphoribosylaminoimidazolecarboxamide formyltransferase / IMP cyclohydrolase: AA042_13135.
Step 11: 1-(5'-Phosphoribosyl)-5-formamido-4-imidazolecarboxamide <=> IMP. IMP + H2O <=> 1-(5'-Phosphoribosyl)-5-formamido-4-imidazolecarboxamide (R01127, EC 3.5.4.10). Catalysed by phosphoribosylaminoimidazolecarboxamide formyltransferase / IMP cyclohydrolase: AA042_13135.

## Adenine ribonucleotide degradation, AMP => Urate (module M00958, complete in this genome)
Step 1: AMP => IMP. Reaction R00181. No gene is listed for this step.
Step 2: IMP => Inosine. IMP + H2O <=> Inosine + Orthophosphate (R01126, EC 3.1.3.5, 3.1.3.-). Catalysed by 5'-nucleotidase: AA042_02560; 5'/3'-nucleotidase: AA042_15930, AA042_20890; GMP/IMP 5'-nucleotidase: AA042_11330.
Step 3: From the substrate of step 1: AMP => Adenosine. AMP + H2O <=> Adenosine + Orthophosphate (R00183, EC 3.1.3.5). Catalysed by 5'-nucleotidase: AA042_02560; 5'/3'-nucleotidase: AA042_15930, AA042_20890.
Step 4: Adenosine => Inosine. Adenosine + H2O <=> Inosine + Ammonia (R01560, EC 3.5.4.4). Catalysed by purine-nucleoside/S-methyl-5'-thioadenosine phosphorylase / adenosine deaminase: AA042_06235.
Step 5: Inosine <=> Hypoxanthine. Inosine + Orthophosphate <=> Hypoxanthine + alpha-D-Ribose 1-phosphate (R01863, EC 2.4.2.1). Catalysed by purine-nucleoside/S-methyl-5'-thioadenosine phosphorylase / adenosine deaminase: AA042_06235; purine/pyrimidine-nucleoside phosphorylase: AA042_01545.
Step 6: Hypoxanthine => Xanthine. Hypoxanthine + NAD+ + H2O <=> Xanthine + NADH + H+ (R01768, EC 1.17.1.4). Catalysed by xanthine dehydrogenase small subunit: AA042_01740; xanthine dehydrogenase large subunit: AA042_01745.
Step 7: Xanthine => Urate. Xanthine + NAD+ + H2O <=> Urate + NADH + H+ (R02103, EC 1.17.1.4). Catalysed by xanthine dehydrogenase small subunit: AA042_01740; xanthine dehydrogenase large subunit: AA042_01745.

## Guanine ribonucleotide biosynthesis, IMP => GDP,GTP (module M00050, complete in this genome)
Step 1: IMP => Xanthosine 5'-phosphate. IMP + NAD+ + H2O <=> Xanthosine 5'-phosphate + NADH + H+ (R01130, EC 1.1.1.205). Catalysed by IMP dehydrogenase: AA042_05235.
Step 2: Xanthosine 5'-phosphate => GMP. ATP + Xanthosine 5'-phosphate + Ammonia <=> AMP + Diphosphate + GMP (R01230, EC 6.3.5.2). Catalysed by GMP synthase (glutamine-hydrolysing): AA042_05230. Alternatively: ATP + Xanthosine 5'-phosphate + L-Glutamine + H2O <=> AMP + Diphosphate + GMP + L-Glutamate (R01231, EC 6.3.5.2). Catalysed by GMP synthase (glutamine-hydrolysing): AA042_05230.
Step 3: GMP <=> GDP. ATP + GMP <=> ADP + GDP (R00332, EC 2.7.4.8). Catalysed by guanylate kinase: AA042_09785.
Step 4: GDP <=> GTP. ATP + GDP <=> ADP + GTP (R00330, EC 2.7.4.6). Catalysed by nucleoside-diphosphate kinase: AA042_05315.

## Adenine ribonucleotide biosynthesis, IMP => ADP,ATP (module M00049, complete in this genome)
Step 1: IMP => N6-(1,2-Dicarboxyethyl)-AMP. GTP + IMP + L-Aspartate <=> GDP + Orthophosphate + N6-(1,2-Dicarboxyethyl)-AMP (R01135, EC 6.3.4.4). Catalysed by adenylosuccinate synthase: AA042_12685.
Step 2: N6-(1,2-Dicarboxyethyl)-AMP => AMP. N6-(1,2-Dicarboxyethyl)-AMP <=> Fumarate + AMP (R01083, EC 4.3.2.2). Catalysed by adenylosuccinate lyase: AA042_02120.
Step 3: AMP <=> ADP. ATP + AMP <=> 2 ADP (R00127, EC 2.7.4.3). Catalysed by adenylate kinase: AA042_15665.
Step 4: ADP <=> ATP. ATP + NDP <=> ADP + Nucleoside triphosphate (R00331, EC 2.7.4.6). Catalysed by nucleoside-diphosphate kinase: AA042_05315.

## Deoxyribonucleotide biosynthesis, ADP/GDP/CDP/UDP => dATP/dGTP/dCTP/dUTP (module M00053, complete in this genome)
Step 1: ADP => dADP. dADP + Thioredoxin disulfide + H2O <=> Thioredoxin + ADP (R02017, EC 1.17.4.1). Catalysed by ribonucleoside-diphosphate reductase alpha chain: AA042_16800; ribonucleoside-diphosphate reductase beta chain: AA042_19310, AA042_16445.
Step 2: dADP <=> dATP. ATP + dADP <=> ADP + dATP (R01137, EC 2.7.4.6). Catalysed by nucleoside-diphosphate kinase: AA042_05315.
Step 3: New starting compound: GDP => dGDP. dGDP + Thioredoxin disulfide + H2O <=> GDP + Thioredoxin (R02019, EC 1.17.4.1). Catalysed by ribonucleoside-diphosphate reductase alpha chain: AA042_16800; ribonucleoside-diphosphate reductase beta chain: AA042_19310, AA042_16445.
Step 4: dGDP <=> dGTP. ATP + dGDP <=> ADP + dGTP (R01857, EC 2.7.4.6). Catalysed by nucleoside-diphosphate kinase: AA042_05315.
Step 5: New starting compound: CDP => dCDP. dCDP + Thioredoxin disulfide + H2O <=> Thioredoxin + CDP (R02024, EC 1.17.4.1). Catalysed by ribonucleoside-diphosphate reductase alpha chain: AA042_16800; ribonucleoside-diphosphate reductase beta chain: AA042_19310, AA042_16445.
Step 6: dCDP => dCTP. ATP + dCDP <=> ADP + dCTP (R02326, EC 2.7.4.6). Catalysed by nucleoside-diphosphate kinase: AA042_05315.
Step 7: New starting compound: UDP => dUDP. dUDP + Thioredoxin disulfide + H2O <=> Thioredoxin + UDP (R02018, EC 1.17.4.1). Catalysed by ribonucleoside-diphosphate reductase alpha chain: AA042_16800; ribonucleoside-diphosphate reductase beta chain: AA042_19310, AA042_16445.
Step 8: dUDP => dUTP. ATP + dUDP <=> ADP + dUTP (R02331, EC 2.7.4.6). Catalysed by nucleoside-diphosphate kinase: AA042_05315.

## Guanine ribonucleotide degradation, GMP => Urate (module M00959, complete in this genome)
Step 1: GMP => Guanosine. GMP + H2O <=> Guanosine + Orthophosphate (R01227, EC 3.1.3.5, 3.1.3.-). Catalysed by 5'-nucleotidase: AA042_02560; 5'/3'-nucleotidase: AA042_15930, AA042_20890; GMP/IMP 5'-nucleotidase: AA042_11330.
Step 2: Guanosine <=> Guanine. Guanosine + Orthophosphate <=> Guanine + alpha-D-Ribose 1-phosphate (R02147, EC 2.4.2.1). Catalysed by purine-nucleoside/S-methyl-5'-thioadenosine phosphorylase / adenosine deaminase: AA042_06235; purine/pyrimidine-nucleoside phosphorylase: AA042_01545.
Step 3: Guanine => Xanthine. Guanine + H2O <=> Xanthine + Ammonia (R01676, EC 3.5.4.3). Catalysed by guanine deaminase: AA042_01755, AA042_21105.
Step 4: Xanthine => Urate. Reaction R02103 (AA042_01740, AA042_01745), as in step 7 of module M00958.

## Purine degradation, xanthine => urea (module M00546, partly present)
Step 1: Xanthine => Urate. Reaction R02103 (AA042_01740, AA042_01745), as in step 7 of module M00958.
Step 2: Urate => 5-Hydroxyisourate. Reaction R02106 or R09514. No gene is listed for this step.
Step 3: 5-Hydroxyisourate => 5-Hydroxy-2-oxo-4-ureido-2,5-dihydro-1H-imidazole-5-carboxylate. 5-Hydroxyisourate + H2O <=> 5-Hydroxy-2-oxo-4-ureido-2,5-dihydro-1H-imidazole-5-carboxylate (R06601, EC 3.5.2.17). Catalysed by 5-hydroxyisourate hydrolase: AA042_11425, AA042_18535.
Step 4: 5-Hydroxy-2-oxo-4-ureido-2,5-dihydro-1H-imidazole-5-carboxylate => (S)-Allantoin. 5-Hydroxy-2-oxo-4-ureido-2,5-dihydro-1H-imidazole-5-carboxylate <=> (S)-Allantoin + CO2 (R06604, EC 4.1.1.97). Catalysed by 2-oxo-4-hydroxy-4-carboxy-5-ureidoimidazoline decarboxylase: AA042_18525.
Step 5: (S)-Allantoin <=> Allantoate. (S)-Allantoin + H2O <=> Allantoate (R02425, EC 3.5.2.5). Catalysed by allantoinase: AA042_18530.
Step 6: Allantoate <=> Urea. Allantoate + H2O <=> (S)-Ureidoglycolate + Urea (R02422, EC 3.5.3.4). Catalysed by allantoicase: AA042_18520.

## Further reactions
D-Ribose 5-phosphate => 5-Phospho-alpha-D-ribose 1-diphosphate. ATP + D-Ribose 5-phosphate <=> AMP + 5-Phospho-alpha-D-ribose 1-diphosphate (R01049, EC 2.7.6.1). Catalysed by ribose-phosphate pyrophosphokinase: AA042_14455.
1-(5'-Phosphoribosyl)-5-amino-4-imidazolecarboxamide <=> 5-Amino-4-imidazolecarboxyamide. 1-(5'-Phosphoribosyl)-5-amino-4-imidazolecarboxamide + Diphosphate <=> 5-Amino-4-imidazolecarboxyamide + 5-Phospho-alpha-D-ribose 1-diphosphate (R04378, EC 2.4.2.7). Catalysed by adenine phosphoribosyltransferase: AA042_01675.
AMP => Adenine. AMP + H2O <=> Adenine + D-Ribose 5-phosphate (R00182, EC 3.2.2.4). Catalysed by AMP nucleosidase: AA042_06670; pyrimidine/purine-5'-nucleotide nucleosidase: AA042_00860.
Adenine => Hypoxanthine. Adenine + H2O <=> Hypoxanthine + Ammonia (R01244, EC 3.5.4.2). Catalysed by adenine deaminase: AA042_13440.
Hypoxanthine => IMP. IMP + Diphosphate <=> Hypoxanthine + 5-Phospho-alpha-D-ribose 1-diphosphate (R01132, EC 2.4.2.8). Catalysed by hypoxanthine phosphoribosyltransferase: AA042_14580.
dAMP <=> dADP. ATP + dAMP <=> ADP + dADP (R01547, EC 2.7.4.3). Catalysed by adenylate kinase: AA042_15665.
dAMP <=> Deoxyadenosine. dAMP + H2O <=> Deoxyadenosine + Orthophosphate (R02088, EC 3.1.3.5). Catalysed by 5'-nucleotidase: AA042_02560; 5'/3'-nucleotidase: AA042_15930, AA042_20890.
AMP <=> Adenine. AMP + Diphosphate <=> Adenine + 5-Phospho-alpha-D-ribose 1-diphosphate (R00190, EC 2.4.2.7). Catalysed by adenine phosphoribosyltransferase: AA042_01675.
Adenosine <=> Adenine. Adenosine + Orthophosphate <=> Adenine + alpha-D-Ribose 1-phosphate (R01561, EC 2.4.2.1). Catalysed by purine-nucleoside/S-methyl-5'-thioadenosine phosphorylase / adenosine deaminase: AA042_06235; purine/pyrimidine-nucleoside phosphorylase: AA042_01545.
Xanthine => Xanthosine 5'-phosphate. Xanthosine 5'-phosphate + Diphosphate <=> Xanthine + 5-Phospho-alpha-D-ribose 1-diphosphate (R02142, EC 2.4.2.22, 2.4.2.8). Catalysed by hypoxanthine phosphoribosyltransferase: AA042_14580; xanthine phosphoribosyltransferase: AA042_09960.
Xanthosine 5'-phosphate => Xanthosine. Xanthosine 5'-phosphate + H2O <=> Xanthosine + Orthophosphate (R02719, EC 3.1.3.5). Catalysed by 5'-nucleotidase: AA042_02560; 5'/3'-nucleotidase: AA042_15930, AA042_20890.
Xanthosine <=> Xanthine. Xanthosine + Orthophosphate <=> Xanthine + alpha-D-Ribose 1-phosphate (R02297, EC 2.4.2.1). Catalysed by purine/pyrimidine-nucleoside phosphorylase: AA042_01545.
(S)-Ureidoglycolate <=> Urea + Glyoxylate. (S)-Ureidoglycolate <=> Glyoxylate + Urea (R00776, EC 4.3.2.3). Catalysed by ureidoglycolate lyase: AA042_18515.
Urea => HCO3- + Ammonia. Urea + 2 H2O <=> HCO3- + 2 Ammonia (R13420, EC 3.5.1.5). Catalysed by urease subunit alpha: AA042_12950, AA042_18920; urease subunit beta: AA042_12955, AA042_18925; urease subunit gamma: AA042_12970, AA042_18930.
Carbamoyl phosphate => HCO3- + Ammonia. ATP + Ammonia + HCO3- <=> ADP + Carbamoyl phosphate + H2O (R00150, EC 2.7.2.2). Catalysed by carbamate kinase: AA042_16180.
P1,P4-Bis(5'-adenosyl)tetraphosphate => ADP. P1,P4-Bis(5'-adenosyl)tetraphosphate + H2O <=> 2 ADP (R00125, EC 3.6.1.41). Catalysed by bis(5'-nucleosyl)-tetraphosphatase (symmetrical): AA042_07770.
ATP => AMP. ATP + H2O <=> AMP + Diphosphate (R00087, EC 3.6.1.9). Catalysed by nucleoside triphosphate diphosphatase: AA042_04005.
ATP => 3',5'-Cyclic AMP. ATP <=> 3',5'-Cyclic AMP + Diphosphate (R00089, EC 4.6.1.1). Catalysed by adenylate cyclase, class 1: AA042_10100.
3',5'-Cyclic AMP => AMP. 3',5'-Cyclic AMP + H2O <=> AMP (R00191, EC 3.1.4.53). Catalysed by 3',5'-cyclic-AMP phosphodiesterase: AA042_12530.
Guanine => GMP. GMP + Diphosphate <=> Guanine + 5-Phospho-alpha-D-ribose 1-diphosphate (R01229, EC 2.4.2.22, 2.4.2.8). Catalysed by hypoxanthine phosphoribosyltransferase: AA042_14580; xanthine phosphoribosyltransferase: AA042_09960.
dGTP => dGMP. dGTP + H2O <=> dGMP + Diphosphate (R01855, EC 3.6.1.-). Catalysed by XTP/dITP diphosphohydrolase: AA042_08820.
dGMP <=> Deoxyguanosine. dGMP + H2O <=> Deoxyguanosine + Orthophosphate (R01968, EC 3.1.3.5). Catalysed by 5'-nucleotidase: AA042_02560; 5'/3'-nucleotidase: AA042_15930, AA042_20890.
dGMP <=> dGDP. ATP + dGMP <=> ADP + dGDP (R02090, EC 2.7.4.8). Catalysed by guanylate kinase: AA042_09785.
N6-Succino-2-amino-2'-deoxyadenylate => dZMP. N6-Succino-2-amino-2'-deoxyadenylate <=> dZMP + Fumarate (R12851, EC 4.3.2.2). Catalysed by adenylosuccinate lyase: AA042_02120.
dZMP => dZDP. dZMP + ATP <=> dZDP + ADP (R12852, EC 2.7.4.8). Catalysed by guanylate kinase: AA042_09785.
dZDP => dZTP. dZDP + ATP <=> dZTP + ADP (R12853, EC 2.7.4.6). Catalysed by nucleoside-diphosphate kinase: AA042_05315.
dGTP => Deoxyguanosine. dGTP + H2O <=> Deoxyguanosine + Triphosphate (R01856, EC 3.1.5.1). Catalysed by dGTPase: AA042_03165.
GTP => GMP. GTP + H2O <=> GMP + Diphosphate (R00426, EC 3.6.1.9). Catalysed by nucleoside triphosphate diphosphatase: AA042_04005.
GTP => Guanosine 3'-diphosphate 5'-triphosphate. ATP + GTP <=> AMP + Guanosine 3'-diphosphate 5'-triphosphate (R00429, EC 2.7.6.5). Catalysed by GTP pyrophosphokinase: relA (AA042_04010); GTP diphosphokinase / guanosine-3',5'-bis(diphosphate) 3'-diphosphatase: AA042_09775.
Guanosine 3'-diphosphate 5'-triphosphate <=> Guanosine 3',5'-bis(diphosphate). Guanosine 3'-diphosphate 5'-triphosphate + H2O <=> Guanosine 3',5'-bis(diphosphate) + Orthophosphate (R03409, EC 3.6.1.11, 3.6.1.40). Catalysed by exopolyphosphatase / guanosine-5'-triphosphate,3'-diphosphate pyrophosphatase: AA042_11125.
Guanosine 3',5'-bis(diphosphate) <=> GDP. Guanosine 3',5'-bis(diphosphate) + H2O <=> GDP + Diphosphate (R00336, EC 3.1.7.2). Catalysed by GTP diphosphokinase / guanosine-3',5'-bis(diphosphate) 3'-diphosphatase: AA042_09775.
GTP => 3',5'-Cyclic GMP. GTP <=> 3',5'-Cyclic GMP + Diphosphate (R00434, EC 4.6.1.1). Catalysed by adenylate cyclase, class 1: AA042_10100.
IDP <=> ITP. ATP + IDP <=> ADP + ITP (R00722, EC 2.7.4.6). Catalysed by nucleoside-diphosphate kinase: AA042_05315.
ITP => IMP. ITP + H2O <=> IMP + Diphosphate (R00720, EC 3.6.1.66). Catalysed by XTP/dITP diphosphohydrolase: AA042_08820; nucleoside triphosphate diphosphatase: AA042_04005.
ADP-ribose => D-Ribose 5-phosphate. ADP-ribose + H2O <=> AMP + D-Ribose 5-phosphate (R01054, EC 3.6.1.13, 3.6.1.-). Catalysed by ADP-ribose diphosphatase: nudF (AA042_12520); ADP compounds hydrolase: AA042_11335.
alpha-D-Ribose 1-phosphate <=> D-Ribose 5-phosphate (R01057, EC 5.4.2.2). Catalysed by phosphoglucomutase: AA042_20940; phosphomannomutase / phosphoglucomutase: AA042_09825.
XTP => Xanthosine 5'-phosphate. XTP + H2O <=> Xanthosine 5'-phosphate + Diphosphate (R02720, EC 3.6.1.66). Catalysed by XTP/dITP diphosphohydrolase: AA042_08820.
dIDP <=> dITP. ATP + dIDP <=> ADP + dITP (R03530, EC 2.7.4.6). Catalysed by nucleoside-diphosphate kinase: AA042_05315.
dITP => 2'-Deoxyinosine 5'-phosphate. dITP + H2O <=> 2'-Deoxyinosine 5'-phosphate + Diphosphate (R03531, EC 3.6.1.66). Catalysed by XTP/dITP diphosphohydrolase: AA042_08820.
3'-AMP => Adenosine. 3'-AMP + H2O <=> Adenosine + Orthophosphate (R01562, EC 3.1.3.6). Catalysed by 5'/3'-nucleotidase: AA042_15930, AA042_20890.
Guanosine 3'-phosphate => Guanosine. Guanosine 3'-phosphate + H2O <=> Guanosine + Orthophosphate (R02148, EC 3.1.3.6). Catalysed by 5'/3'-nucleotidase: AA042_15930, AA042_20890.
Sulfate => Adenylyl sulfate. ATP + Sulfate <=> Diphosphate + Adenylyl sulfate (R00529, EC 2.7.7.4). Catalysed by bifunctional enzyme CysN/CysC: AA042_14815; sulfate adenylyltransferase subunit 2: AA042_14810.
Adenylyl sulfate => 3'-Phosphoadenylyl sulfate. ATP + Adenylyl sulfate <=> ADP + 3'-Phosphoadenylyl sulfate (R00509, EC 2.7.1.25). Catalysed by bifunctional enzyme CysN/CysC: AA042_14815.

## Modules complete in this genome
De novo purine biosynthesis, PRPP + glutamine => IMP (M00048)
Adenine ribonucleotide biosynthesis, IMP => ADP,ATP (M00049)
Guanine ribonucleotide biosynthesis, IMP => GDP,GTP (M00050)
Deoxyribonucleotide biosynthesis, ADP/GDP/CDP/UDP => dATP/dGTP/dCTP/dUTP (M00053)
PRPP biosynthesis, ribose-5P => PRPP (M00005)
Guanine ribonucleotide degradation, GMP => Urate (M00959)
Adenine ribonucleotide degradation, AMP => Urate (M00958)
